Receptor: STAB1
Organism: Bos taurus

Ligands in cell-cell communication lists:
- POSTN: listed by ConnectomeDB2025; inferred from the human pair; PMID 36325910
- SPARC (SPARC): listed by ConnectomeDB2025; inferred from the human pair; PMID 16670288
- TGFBI (Transforming growth factor-beta-induced protein ig-h3): listed by ConnectomeDB2025; inferred from the human pair; PMID 36325910